Cytoskeleton organisation > microtubular network > microtubule dynamics > cortical microtubule organisation
Oryza brachyantha, MapMan bin assignment (PLAZA 5.0)

Identifier: 20.1.5.4
Parent bin: Cytoskeleton organisation > microtubular network > microtubule dynamics
Child terms with annotated genes: Cytoskeleton organisation > microtubular network > microtubule dynamics > cortical microtubule organisation > Exocyst complex recruiting factor (VETH) (2); Cytoskeleton organisation > microtubular network > microtubule dynamics > cortical microtubule organisation > regulatory protein (CORD) (3); Cytoskeleton organisation > microtubular network > microtubule dynamics > cortical microtubule organisation > regulatory protein (IPGA) (2)

Cytoskeleton organisation > microtubular network > microtubule dynamics > cortical microtubule organisation > Exocyst complex recruiting factor (VETH) (2):
- OB07G21460
- LOC102716271 (filament-like plant protein 3)

Cytoskeleton organisation > microtubular network > microtubule dynamics > cortical microtubule organisation > regulatory protein (CORD) (3):
OB09G23110, LOC102707991, LOC102710767

Cytoskeleton organisation > microtubular network > microtubule dynamics > cortical microtubule organisation > regulatory protein (IPGA) (2):
LOC102704582, OB05G34160
